One subsystem of EMBL GEMs Stanieria cyanosphaera PCC 7437, a genome-scale metabolic model of Stanieria cyanosphaera PCC 7437: 5 reactions and 3 genes.
The model file names no subsystems; reactions are grouped by the subsystem or pathway that their identifiers have in BiGG, VMH, KEGG or MetaCyc, so a group may be only a fragment of its pathway.

1. Oxygen Independent coproporphyrinogen-III oxidase
   2 S-Adenosyl-L-methionine + Coproporphyrinogen III + 2 NADPH + 2 Ferredoxin (oxidized form 4:2) → 2 CO2 + 2 5'-Deoxyadenosine + 2 H+ + 2 L-Methionine + 2 NADP+ + Protoporphyrinogen IX + 2 Ferredoxin (reduced form 4:2)  (cytosol)
   Genes: WP_015192005.1

2. Hydroxymethylpyrimidine kinase (CTP)
   4-Amino-5-hydroxymethyl-2-methylpyrimidine + CTP → 4-Amino-2-methyl-5-phosphomethylpyrimidine + CDP + H+  (cytosol)
   Genes: WP_015194197.1

3. Hydroxymethylpyrimidine kinase (UTP)
   4-Amino-5-hydroxymethyl-2-methylpyrimidine + UTP → 4-Amino-2-methyl-5-phosphomethylpyrimidine + H+ + UDP  (cytosol)
   Genes: WP_015194197.1

4. Hydroxymethylpyrimidine kinase (GTP)
   4-Amino-5-hydroxymethyl-2-methylpyrimidine + GTP → 4-Amino-2-methyl-5-phosphomethylpyrimidine + GDP + H+  (cytosol)
   Genes: WP_015194197.1

5. 5,10-methylenetetrahydrofolate reductase (FADH2), EC 1.7.99.5
   FADH2 + H+ + 5,10-Methylenetetrahydrofolate → 5-Methyltetrahydrofolate + FAD  (cytosol)
   Genes: WP_015193539.1

Genes: WP_015192005.1, WP_015194197.1, WP_015193539.1

Subsystem: Vitamins and Cofactor Biosynthesis